EMBL GEMs Porphyromonas levii DSM 23370: Cell Envelope Biosynthesis
Organism: Porphyromonas levii DSM 23370
116 reactions and 26 genes.
The model file names no subsystems; reactions are grouped by the subsystem or pathway that their identifiers have in BiGG, VMH, KEGG or MetaCyc, so a group may be only a fragment of its pathway.

1. 3-oxoacyl-[acyl-carrier-protein] reductase (n-C4:0) (3OAR40), EC 1.1.1.100
   Acetoacetyl-ACP + H+ + NADPH ⇌ (3R)-3-Hydroxyacyl-[acyl-carrier protein] + NADP+  (cytosol)
   Genes: WP_018357446.1 or fabG

2. 3-hydroxyacyl-[acyl-carrier-protein] dehydratase (n-C4:0) (3HAD40), EC 4.2.1.58
   (3R)-3-Hydroxyacyl-[acyl-carrier protein] → But-2-enoyl-[acyl-carrier protein] + H2O  (cytosol)

3. Enoyl-[acyl-carrier-protein] reductase (NADH) (n-C4:0) (EAR40x), EC 2.3.1.-
   But-2-enoyl-[acyl-carrier protein] + H+ + NADH → Butyryl-ACP (n-C4:0ACP) + NAD+  (cytosol)
   Genes: IX315_RS05465 or IX315_RS07930

4. 3-oxoacyl-[acyl-carrier-protein] synthase (n-C6:0) (3OAS60), EC 2.3.1.86
   Butyryl-ACP (n-C4:0ACP) + H+ + Malonyl-[acyl-carrier protein] → 3-Oxohexanoyl-[acyl-carrier protein] + Acyl carrier protein + CO2  (cytosol)
   Genes: fabF or IX315_RS06815

5. 3-oxoacyl-[acyl-carrier-protein] reductase (n-C6:0) (3OAR60), EC 2.3.1.86
   3-Oxohexanoyl-[acyl-carrier protein] + H+ + NADPH ⇌ (R)-3-Hydroxyhexanoyl-[acyl-carrier protein] + NADP+  (cytosol)
   Genes: WP_018357446.1 or fabG

6. 3-hydroxyacyl-[acyl-carrier-protein] dehydratase (n-C6:0) (3HAD60), EC 4.2.1.59
   (R)-3-Hydroxyhexanoyl-[acyl-carrier protein] → H2O + Trans-Hex-2-enoyl-[acyl-carrier protein]  (cytosol)

7. Enoyl-[acyl-carrier-protein] reductase (NADH) (n-C6:0) (EAR60x), EC 2.3.1.-
   H+ + NADH + Trans-Hex-2-enoyl-[acyl-carrier protein] → Hexanoyl-ACP (n-C6:0ACP) + NAD+  (cytosol)
   Genes: IX315_RS05465 or IX315_RS07930

8. 3-oxoacyl-[acyl-carrier-protein] synthase (n-C8:0) (3OAS80), EC 2.3.1.86
   H+ + Hexanoyl-ACP (n-C6:0ACP) + Malonyl-[acyl-carrier protein] → 3-Oxooctanoyl-[acyl-carrier protein] + Acyl carrier protein + CO2  (cytosol)
   Genes: fabF or IX315_RS06815

9. 3-oxoacyl-[acyl-carrier-protein] reductase (n-C8:0) (3OAR80), EC 2.3.1.86
   3-Oxooctanoyl-[acyl-carrier protein] + H+ + NADPH ⇌ (R)-3-Hydroxyoctanoyl-[acyl-carrier protein] + NADP+  (cytosol)
   Genes: WP_018357446.1 or fabG

10. 3-hydroxyacyl-[acyl-carrier-protein] dehydratase (n-C8:0) (3HAD80), EC 4.2.1.59
   (R)-3-Hydroxyoctanoyl-[acyl-carrier protein] → H2O + Trans-Oct-2-enoyl-[acyl-carrier protein]  (cytosol)

11. Enoyl-[acyl-carrier-protein] reductase (NADH) (n-C8:0) (EAR80x), EC 2.3.1.-
   H+ + NADH + Trans-Oct-2-enoyl-[acyl-carrier protein] → NAD+ + Octanoyl-ACP (n-C8:0ACP)  (cytosol)
   Genes: IX315_RS05465 or IX315_RS07930

12. 3-oxoacyl-[acyl-carrier-protein] synthase (n-C10:0) (3OAS100), EC 2.3.1.86
   H+ + Malonyl-[acyl-carrier protein] + Octanoyl-ACP (n-C8:0ACP) → 3-Oxodecanoyl-[acyl-carrier protein] + Acyl carrier protein + CO2  (cytosol)
   Genes: fabF or IX315_RS06815

13. 3-oxoacyl-[acyl-carrier-protein] reductase (n-C10:0) (3OAR100), EC 2.3.1.86
   3-Oxodecanoyl-[acyl-carrier protein] + H+ + NADPH ⇌ (R)-3-Hydroxydecanoyl-[acyl-carrier protein] + NADP+  (cytosol)
   Genes: WP_018357446.1 or fabG

14. 3-hydroxyacyl-[acyl-carrier-protein] dehydratase (n-C10:0) (3HAD100), EC 4.2.1.59
   (R)-3-Hydroxydecanoyl-[acyl-carrier protein] → H2O + Trans-Dec-2-enoyl-[acyl-carrier protein]  (cytosol)

15. Enoyl-[acyl-carrier-protein] reductase (NADH) (n-C10:0) (EAR100x), EC 2.3.1.-
   H+ + NADH + Trans-Dec-2-enoyl-[acyl-carrier protein] → Decanoyl-ACP (n-C10:0ACP) + NAD+  (cytosol)
   Genes: IX315_RS05465 or IX315_RS07930

16. 3-oxoacyl-[acyl-carrier-protein] synthase (n-C12:0) (3OAS120), EC 2.3.1.86
   Decanoyl-ACP (n-C10:0ACP) + H+ + Malonyl-[acyl-carrier protein] → 3-Oxododecanoyl-[acyl-carrier protein] + Acyl carrier protein + CO2  (cytosol)
   Genes: fabF or IX315_RS06815

17. 3-oxoacyl-[acyl-carrier-protein] reductase (n-C12:0) (3OAR120), EC 2.3.1.86
   3-Oxododecanoyl-[acyl-carrier protein] + H+ + NADPH ⇌ (R)-3-Hydroxydodecanoyl-[acyl-carrier protein] + NADP+  (cytosol)
   Genes: WP_018357446.1 or fabG

18. 3-hydroxyacyl-[acyl-carrier-protein] dehydratase (n-C12:0) (3HAD120), EC 4.2.1.59
   (R)-3-Hydroxydodecanoyl-[acyl-carrier protein] → H2O + Trans-Dodec-2-enoyl-[acyl-carrier protein]  (cytosol)

19. Enoyl-[acyl-carrier-protein] reductase (NADH) (n-C12:0) (EAR120x), EC 2.3.1.-
   H+ + NADH + Trans-Dodec-2-enoyl-[acyl-carrier protein] → Dodecanoyl-ACP (n-C12:0ACP) + NAD+  (cytosol)
   Genes: IX315_RS05465 or IX315_RS07930

20. 3-oxoacyl-[acyl-carrier-protein] synthase (n-C14:0) (3OAS140), EC 2.3.1.86
   Dodecanoyl-ACP (n-C12:0ACP) + H+ + Malonyl-[acyl-carrier protein] → 3-Oxotetradecanoyl-[acyl-carrier protein] + Acyl carrier protein + CO2  (cytosol)
   Genes: fabF or IX315_RS06815

21. 3-oxoacyl-[acyl-carrier-protein] reductase (n-C14:0) (3OAR140), EC 2.3.1.86
   3-Oxotetradecanoyl-[acyl-carrier protein] + H+ + NADPH ⇌ (R)-3-Hydroxytetradecanoyl-[acyl-carrier protein] + NADP+  (cytosol)
   Genes: WP_018357446.1 or fabG

22. 3-hydroxyacyl-[acyl-carrier-protein] dehydratase (n-C14:0) (3HAD140), EC 4.2.1.59
   (R)-3-Hydroxytetradecanoyl-[acyl-carrier protein] → H2O + Trans-Tetradec-2-enoyl-[acyl-carrier protein]  (cytosol)

23. Enoyl-[acyl-carrier-protein] reductase (NADH) (n-C14:0) (EAR140x), EC 2.3.1.-
   H+ + NADH + Trans-Tetradec-2-enoyl-[acyl-carrier protein] → Myristoyl-ACP (n-C14:0ACP) + NAD+  (cytosol)
   Genes: IX315_RS05465 or IX315_RS07930

24. 3-oxoacyl-[acyl-carrier-protein] synthase (n-C16:0) (3OAS160), EC 2.3.1.86
   H+ + Malonyl-[acyl-carrier protein] + Myristoyl-ACP (n-C14:0ACP) → 3-Oxohexadecanoyl-[acyl-carrier protein] + Acyl carrier protein + CO2  (cytosol)
   Genes: fabF or IX315_RS06815

25. 3-oxoacyl-[acyl-carrier-protein] reductase (n-C16:0) (3OAR160), EC 2.3.1.86
   3-Oxohexadecanoyl-[acyl-carrier protein] + H+ + NADPH ⇌ R-3-hydroxypalmitoyl-[acyl-carrier protein] + NADP+  (cytosol)
   Genes: WP_018357446.1 or fabG

26. 3-hydroxyacyl-[acyl-carrier-protein] dehydratase (n-C16:0) (3HAD160), EC 4.2.1.59
   R-3-hydroxypalmitoyl-[acyl-carrier protein] → H2O + Trans-Hexadec-2-enoyl-[acyl-carrier protein]  (cytosol)

27. Enoyl-[acyl-carrier-protein] reductase (NADH) (n-C16:0) (EAR160x), EC 1.3.1.9
   H+ + NADH + Trans-Hexadec-2-enoyl-[acyl-carrier protein] → NAD+ + Palmitoyl-ACP (n-C16:0ACP)  (cytosol)
   Genes: IX315_RS05465 or IX315_RS07930

28. 3-oxoacyl-[acyl-carrier-protein] synthase (n-C18:0) (3OAS180), EC 2.3.1.41
   H+ + Malonyl-[acyl-carrier protein] + Palmitoyl-ACP (n-C16:0ACP) → 3-Oxooctadecanoyl-[acyl-carrier protein] + Acyl carrier protein + CO2  (cytosol)
   Genes: fabF or IX315_RS06815

29. 3-oxoacyl-[acyl-carrier-protein] reductase (n-C18:0) (3OAR180), EC 1.1.1.100
   3-Oxooctadecanoyl-[acyl-carrier protein] + H+ + NADPH ⇌ (R)-3-Hydroxyoctadecanoyl-[acyl-carrier protein] + NADP+  (cytosol)
   Genes: WP_018357446.1 or fabG

30. 3-hydroxyacyl-[acyl-carrier-protein] dehydratase (n-C18:0) (3HAD180), EC 4.2.1.61
   (R)-3-Hydroxyoctadecanoyl-[acyl-carrier protein] → H2O + Trans-octadec-2-enoyl-[acyl-carrier protein]  (cytosol)

31. Enoyl-[acyl-carrier-protein] reductase (NADH) (n-C18:0) (EAR180x), EC 1.3.1.9
   H+ + NADH + Trans-octadec-2-enoyl-[acyl-carrier protein] → NAD+ + Octadecanoyl-ACP (n-C18:0ACP)  (cytosol)
   Genes: IX315_RS05465 or IX315_RS07930

32. Enoyl-[acyl-carrier-protein] reductase (NADPH) (n-C18:0) (EAR180y), EC 1.3.1.10
   H+ + NADPH + Trans-octadec-2-enoyl-[acyl-carrier protein] → NADP+ + Octadecanoyl-ACP (n-C18:0ACP)  (cytosol)
   Genes: IX315_RS05465

33. Acyl-[acyl-carrier-protein] synthetase (n-C14:0) (AACPS1), EC 6.2.1.20
   Acyl carrier protein + ATP + Tetradecanoate (n-C14:0) → AMP + Myristoyl-ACP (n-C14:0ACP) + Diphosphate  (cytosol)
   Genes: WP_018359015.1

34. Acyl-[acyl-carrier-protein] synthetase  (n-C14:1) (AACPS2), EC 6.2.1.20
   Acyl carrier protein + ATP + Tetradecenoate (n-C14:1) → AMP + Diphosphate + Cis-tetradec-7-enoyl-[acyl-carrier protein] (n-C14:1)  (cytosol)
   Genes: WP_018359015.1

35. 3-oxoacyl-[acyl-carrier-protein] synthase (n-C16:1) (3OAS161), EC 2.3.1.41
   H+ + Malonyl-[acyl-carrier protein] + Cis-tetradec-7-enoyl-[acyl-carrier protein] (n-C14:1) → 3-oxo-cis-palm-9-eoyl-[acyl-carrier protein] + Acyl carrier protein + CO2  (cytosol)
   Genes: fabF or IX315_RS06815

36. 3-oxoacyl-[acyl-carrier-protein] reductase (n-C16:1) (3OAR161), EC 1.1.1.100
   3-oxo-cis-palm-9-eoyl-[acyl-carrier protein] + H+ + NADPH → (R)-3-hydroxy-cis-palm-9-eoyl-[acyl-carrier protein] + NADP+  (cytosol)
   Genes: WP_018357446.1 or fabG

37. 3-hydroxyacyl-[acyl-carrier-protein] dehydratase (n-C16:1) (3HAD161), EC 4.2.1.61
   (R)-3-hydroxy-cis-palm-9-eoyl-[acyl-carrier protein] → H2O + Trans-3-cis-9-palmitoleoyl-[acyl-carrier protein]  (cytosol)

38. Enoyl-[acyl-carrier-protein] reductase (NADH) (n-C16:1) (EAR161x), EC 1.3.1.9
   H+ + NADH + Trans-3-cis-9-palmitoleoyl-[acyl-carrier protein] → Cis-hexadec-9-enoyl-[acyl-carrier protein] (n-C16:1) + NAD+  (cytosol)
   Genes: IX315_RS05465 or IX315_RS07930

39. 3-oxoacyl-[acyl-carrier-protein] synthase (n-C18:1) (3OAS181), EC 2.3.1.179
   H+ + Cis-hexadec-9-enoyl-[acyl-carrier protein] (n-C16:1) + Malonyl-[acyl-carrier protein] → 3-oxo-cis-vacc-11-enoyl-[acyl-carrier protein] + Acyl carrier protein + CO2  (cytosol)
   Genes: fabF or IX315_RS06815

40. 3-oxoacyl-[acyl-carrier-protein] reductase (n-C18:1) (3OAR181), EC 1.1.1.100
   3-oxo-cis-vacc-11-enoyl-[acyl-carrier protein] + H+ + NADPH → (R)-3-hydroxy-cis-vacc-11-enoyl-[acyl-carrier protein] + NADP+  (cytosol)
   Genes: WP_018357446.1 or fabG

41. 3-hydroxyacyl-[acyl-carrier-protein] dehydratase (n-C18:1) (3HAD181), EC 4.2.1.61
   (R)-3-hydroxy-cis-vacc-11-enoyl-[acyl-carrier protein] → H2O + Trans-3-cis-11-vacceoyl-[acyl-carrier protein]  (cytosol)

42. Enoyl-[acyl-carrier-protein] reductase (NADH) (n-C18:1) (EAR181x), EC 1.3.1.9
   H+ + NADH + Trans-3-cis-11-vacceoyl-[acyl-carrier protein] → NAD+ + Cis-octadec-11-enoyl-[acyl-carrier protein] (n-C18:1)  (cytosol)
   Genes: IX315_RS05465 or IX315_RS07930

43. Enoyl-[acyl-carrier-protein] reductase (NADPH) (n-C18:1) (EAR181y), EC 1.3.1.10
   H+ + NADPH + Trans-3-cis-11-vacceoyl-[acyl-carrier protein] → NADP+ + Cis-octadec-11-enoyl-[acyl-carrier protein] (n-C18:1)  (cytosol)
   Genes: IX315_RS05465

44. Acyl-[acyl-carrier-protein] synthetase  (n-C16:0) (AACPS3), EC 6.2.1.20
   Acyl carrier protein + ATP + Hexadecanoate (n-C16:0) → AMP + Palmitoyl-ACP (n-C16:0ACP) + Diphosphate  (cytosol)
   Genes: WP_018359015.1

45. Acyl-[acyl-carrier-protein] synthetase  (n-C16:1) (AACPS4)
   Acyl carrier protein + ATP + Hexadecenoate (n-C16:1) → AMP + Cis-hexadec-9-enoyl-[acyl-carrier protein] (n-C16:1) + Diphosphate  (cytosol)
   Genes: WP_018359015.1

46. Acyl-[acyl-carrier-protein] synthetase  (n-C18:1) (AACPS5)
   Acyl carrier protein + ATP + Octadecenoate (n-C18:1) → AMP + Cis-octadec-11-enoyl-[acyl-carrier protein] (n-C18:1) + Diphosphate  (cytosol)
   Genes: WP_018359015.1

47. Acyl-[acyl-carrier-protein] synthetase  (n-C18:0) (AACPS6), EC 6.2.1.20
   Acyl carrier protein + ATP + Octadecanoate (n-C18:0) → AMP + Octadecanoyl-ACP (n-C18:0ACP) + Diphosphate  (cytosol)
   Genes: WP_018359015.1

48. Acyl-[acyl-carrier-protein] synthetase  (n-C12:0) (AACPS7), EC 6.2.1.
   Acyl carrier protein + ATP + Dodecanoate (n-C12:0) → AMP + Dodecanoyl-ACP (n-C12:0ACP) + Diphosphate  (cytosol)
   Genes: WP_018359015.1

49. Acyl-[acyl-carrier-protein] synthetase  (n-C10:0) (AACPS8), EC 6.2.1.20
   Acyl carrier protein + ATP + Decanoate (n-C10:0) → AMP + Decanoyl-ACP (n-C10:0ACP) + Diphosphate  (cytosol)
   Genes: WP_018359015.1

50. Acyl-[acyl-carrier-protein] synthetase  (n-C8:0) (AACPS9), EC 6.2.1.
   Acyl carrier protein + ATP + Octanoate (n-C8:0) → AMP + Octanoyl-ACP (n-C8:0ACP) + Diphosphate  (cytosol)
   Genes: WP_018359015.1

51. Fatty-acyl-ACP hydrolase (FA80ACPHi), EC 3.1.2.21
   H2O + Octanoyl-ACP (n-C8:0ACP) → Acyl carrier protein + H+ + Octanoate (n-C8:0)  (cytosol)

52. Enoyl-[acyl-carrier-protein] reductase (NADPH) (n-C16:1) (EAR161y), EC 1.3.1.10
   H+ + NADPH + Trans-3-cis-9-palmitoleoyl-[acyl-carrier protein] → Cis-hexadec-9-enoyl-[acyl-carrier protein] (n-C16:1) + NADP+  (cytosol)
   Genes: IX315_RS05465

53. Enoyl-[acyl-carrier-protein] reductase (NADPH) (n-C16:0) (EAR160y), EC 1.3.1.10
   H+ + NADPH + Trans-Hexadec-2-enoyl-[acyl-carrier protein] → NADP+ + Palmitoyl-ACP (n-C16:0ACP)  (cytosol)
   Genes: IX315_RS05465

54. Enoyl-[acyl-carrier-protein] reductase (NADPH) (n-C14:0) (EAR140y), EC 2.3.1.86
   H+ + NADPH + Trans-Tetradec-2-enoyl-[acyl-carrier protein] → Myristoyl-ACP (n-C14:0ACP) + NADP+  (cytosol)
   Genes: IX315_RS05465

55. Enoyl-[acyl-carrier-protein] reductase (NADPH) (n-C12:0) (EAR120y), EC 2.3.1.86
   H+ + NADPH + Trans-Dodec-2-enoyl-[acyl-carrier protein] → Dodecanoyl-ACP (n-C12:0ACP) + NADP+  (cytosol)
   Genes: IX315_RS05465

56. Enoyl-[acyl-carrier-protein] reductase (NADPH) (n-C10:0) (EAR100y), EC 2.3.1.86
   H+ + NADPH + Trans-Dec-2-enoyl-[acyl-carrier protein] → Decanoyl-ACP (n-C10:0ACP) + NADP+  (cytosol)
   Genes: IX315_RS05465

57. Trans-2-decenoyl-ACP isomerase (T2DECAI)
   Trans-Dec-2-enoyl-[acyl-carrier protein] ⇌ Cis-dec-3-enoyl-[acyl-carrier protein] (n-C10:1)  (cytosol)

58. 3-oxoacyl-[acyl-carrier-protein] synthase (n-C12:1) (3OAS121), EC 2.3.1.41
   Cis-dec-3-enoyl-[acyl-carrier protein] (n-C10:1) + H+ + Malonyl-[acyl-carrier protein] → 3-oxo-cis-dodec-5-enoyl-[acyl-carrier protein] + Acyl carrier protein + CO2  (cytosol)
   Genes: fabF or IX315_RS06815

59. 3-oxoacyl-[acyl-carrier-protein] reductase (n-C12:1) (3OAR121), EC 1.1.1.100
   3-oxo-cis-dodec-5-enoyl-[acyl-carrier protein] + H+ + NADPH → (R)-3-hydroxy-cis-dodec-5-enoyl-[acyl-carrier protein] + NADP+  (cytosol)
   Genes: WP_018357446.1 or fabG

60. 3-hydroxyacyl-[acyl-carrier-protein] dehydratase (n-C12:1) (3HAD121), EC 4.2.1.61
   (R)-3-hydroxy-cis-dodec-5-enoyl-[acyl-carrier protein] → H2O + Trans-3-cis-5-dodecenoyl-[acyl-carrier protein]  (cytosol)

61. Enoyl-[acyl-carrier-protein] reductase (NADH) (n-C12:1) (EAR121x), EC 1.3.1.9
   H+ + NADH + Trans-3-cis-5-dodecenoyl-[acyl-carrier protein] → Cis-dodec-5-enoyl-[acyl-carrier protein] (n-C12:1) + NAD+  (cytosol)
   Genes: IX315_RS05465 or IX315_RS07930

62. 3-oxoacyl-[acyl-carrier-protein] synthase (n-C14:1) (3OAS141), EC 2.3.1.41
   Cis-dodec-5-enoyl-[acyl-carrier protein] (n-C12:1) + H+ + Malonyl-[acyl-carrier protein] → 3-oxo-cis-myristol-7-eoyl-[acyl-carrier protein] + Acyl carrier protein + CO2  (cytosol)
   Genes: fabF or IX315_RS06815

63. 3-oxoacyl-[acyl-carrier-protein] reductase (n-C14:1) (3OAR141), EC 1.1.1.100
   3-oxo-cis-myristol-7-eoyl-[acyl-carrier protein] + H+ + NADPH → (R)-3-hydroxy-cis-myristol-7-eoyl-[acyl-carrier protein] + NADP+  (cytosol)
   Genes: WP_018357446.1 or fabG

64. 3-hydroxyacyl-[acyl-carrier-protein] dehydratase (n-C14:1) (3HAD141), EC 4.2.1.61
   (R)-3-hydroxy-cis-myristol-7-eoyl-[acyl-carrier protein] → H2O + Trans-3-cis-7-myristoleoyl-[acyl-carrier protein]  (cytosol)

65. Enoyl-[acyl-carrier-protein] reductase (NADH) (n-C14:1) (EAR141x), EC 1.3.1.9
   H+ + NADH + Trans-3-cis-7-myristoleoyl-[acyl-carrier protein] → NAD+ + Cis-tetradec-7-enoyl-[acyl-carrier protein] (n-C14:1)  (cytosol)
   Genes: IX315_RS05465 or IX315_RS07930

66. Enoyl-[acyl-carrier-protein] reductase (NADPH) (n-C14:1) (EAR141y), EC 1.3.1.10
   H+ + NADPH + Trans-3-cis-7-myristoleoyl-[acyl-carrier protein] → NADP+ + Cis-tetradec-7-enoyl-[acyl-carrier protein] (n-C14:1)  (cytosol)
   Genes: IX315_RS05465

67. Enoyl-[acyl-carrier-protein] reductase (NADPH) (n-C12:1) (EAR121y), EC 1.3.1.10
   H+ + NADPH + Trans-3-cis-5-dodecenoyl-[acyl-carrier protein] → Cis-dodec-5-enoyl-[acyl-carrier protein] (n-C12:1) + NADP+  (cytosol)
   Genes: IX315_RS05465

68. Enoyl-[acyl-carrier-protein] reductase (NADPH) (n-C8:0) (EAR80y), EC 2.3.1.86
   H+ + NADPH + Trans-Oct-2-enoyl-[acyl-carrier protein] → NADP+ + Octanoyl-ACP (n-C8:0ACP)  (cytosol)
   Genes: IX315_RS05465

69. Enoyl-[acyl-carrier-protein] reductase (NADPH) (n-C6:0) (EAR60y), EC 2.3.1.86
   H+ + NADPH + Trans-Hex-2-enoyl-[acyl-carrier protein] → Hexanoyl-ACP (n-C6:0ACP) + NADP+  (cytosol)
   Genes: IX315_RS05465

70. Enoyl-[acyl-carrier-protein] reductase (NADPH) (n-C4:0) (EAR40y), EC 2.3.1.86
   But-2-enoyl-[acyl-carrier protein] + H+ + NADPH → Butyryl-ACP (n-C4:0ACP) + NADP+  (cytosol)
   Genes: IX315_RS05465

71. D-alanine-D-alanine ligase (reversible) (ALAALAr), EC 6.3.2.4
   2 D-Alanine + ATP ⇌ ADP + D-Alanyl-D-alanine + H+ + Phosphate  (cytosol)
   Genes: WP_018358160.1

72. UDP-N-acetylmuramoyl-L-alanyl-D-glutamyl-meso-2,6-diaminopimeloyl-D-alanyl-D-alanine synthetase (UGMDDS), EC 6.3.2.10
   D-Alanyl-D-alanine + ATP + UDP-N-acetylmuramoyl-L-alanyl-D-gamma-glutamyl-meso-2,6-diaminopimelate → ADP + H+ + Phosphate + UDP-N-acetylmuramoyl-L-alanyl-D-glutamyl-meso-2,6-diaminopimeloyl-D-alanyl-D-alanine  (cytosol)
   Genes: IX315_RS03925

73. Phospho-N-acetylmuramoyl-pentapeptide-transferase (meso-2,6-diaminopimelate) (PAPPT3), EC 2.7.8.13
   Undecaprenyl phosphate + UDP-N-acetylmuramoyl-L-alanyl-D-glutamyl-meso-2,6-diaminopimeloyl-D-alanyl-D-alanine → Undecaprenyl-diphospho-N-acetylmuramoyl-L-alanyl-D-glutamyl-meso-2,6-diaminopimeloyl-D-alanyl-D-alanine + UMP  (cytosol)
   Genes: WP_018358504.1

74. UDP-N-acetylglucosamine-N-acetylmuramyl-(pentapeptide)pyrophosphoryl-undecaprenol N-acetylglucosamine transferase (UAGPT3), EC 2.4.1.227
   UDP-N-acetyl-D-glucosamine + Undecaprenyl-diphospho-N-acetylmuramoyl-L-alanyl-D-glutamyl-meso-2,6-diaminopimeloyl-D-alanyl-D-alanine → H+ + Undecaprenyl-diphospho-N-acetylmuramoyl-(N-acetylglucosamine)-L-ala-D-glu-meso-2,6-diaminopimeloyl-D-ala-D-ala + UDP  (cytosol)
   Genes: murG

75. Fatty-acid-CoA thioesterase (decanoate) (FACOAE100), EC 3.1.2.2
   Decanoyl-CoA (n-C10:0CoA) + H2O → CoA + Decanoate (n-C10:0) + H+  (cytosol)

76. Fatty-acid-CoA ligase (dodecanoate transport via vectoral Co-A coupling) (FACOAL120t2pp)
   ATP [cytosol] + CoA [cytosol] + Dodecanoate (n-C12:0) [periplasm] + H+ [periplasm] → AMP [cytosol] + Dodecanoyl-CoA (n-C12:0CoA) [cytosol] + H+ [cytosol] + Diphosphate [cytosol]
   Genes: WP_018359015.1

77. Fatty-acid-CoA ligase (tetradecanoate transport via vectoral Co-A coupling) (FACOAL140t2pp)
   ATP [cytosol] + CoA [cytosol] + H+ [periplasm] + Tetradecanoate (n-C14:0) [periplasm] → AMP [cytosol] + H+ [cytosol] + Diphosphate [cytosol] + Tetradecanoyl-CoA (n-C14:0CoA) [cytosol]
   Genes: WP_018359015.1

78. Fatty-acid-CoA thioesterase (tetradecanoate) (FACOAE140), EC 3.1.2.2
   H2O + Tetradecanoyl-CoA (n-C14:0CoA) → CoA + H+ + Tetradecanoate (n-C14:0)  (cytosol)

79. Fatty-acid-CoA ligase (tetradecenoate transport via vectoral Co-A coupling) (FACOAL141t2pp)
   ATP [cytosol] + CoA [cytosol] + H+ [periplasm] + Tetradecenoate (n-C14:1) [periplasm] → AMP [cytosol] + H+ [cytosol] + Diphosphate [cytosol] + Tetradecenoyl-CoA (n-C14:1CoA) [cytosol]
   Genes: WP_018359015.1

80. Fatty-acid-CoA thioesterase (tetradecenoate) (FACOAE141)
   H2O + Tetradecenoyl-CoA (n-C14:1CoA) → CoA + H+ + Tetradecenoate (n-C14:1)  (cytosol)

81. Fatty-acid-CoA ligase (hexadecanoate transport via vectoral Co-A coupling) (FACOAL160t2pp)
   ATP [cytosol] + CoA [cytosol] + H+ [periplasm] + Hexadecanoate (n-C16:0) [periplasm] → AMP [cytosol] + H+ [cytosol] + Palmitoyl-CoA (n-C16:0CoA) [cytosol] + Diphosphate [cytosol]
   Genes: WP_018359015.1

82. Fatty-acid-CoA thioesterase (hexadecanoate) (FACOAE160), EC 3.1.2.22
   H2O + Palmitoyl-CoA (n-C16:0CoA) → CoA + H+ + Hexadecanoate (n-C16:0)  (cytosol)

83. Fatty-acid-CoA ligase (hexadecenoate transport via vectoral Co-A coupling) (FACOAL161t2pp)
   ATP [cytosol] + CoA [cytosol] + H+ [periplasm] + Hexadecenoate (n-C16:1) [periplasm] → AMP [cytosol] + H+ [cytosol] + Hexadecenoyl-CoA (n-C16:1CoA) [cytosol] + Diphosphate [cytosol]
   Genes: WP_018359015.1

84. Fatty-acid-CoA thioesterase (hexadecenoate) (FACOAE161)
   H2O + Hexadecenoyl-CoA (n-C16:1CoA) → CoA + H+ + Hexadecenoate (n-C16:1)  (cytosol)

85. Fatty-acid-CoA ligase (octadecanoate transport via vectoral Co-A coupling) (FACOAL180t2pp)
   ATP [cytosol] + CoA [cytosol] + H+ [periplasm] + Octadecanoate (n-C18:0) [periplasm] → AMP [cytosol] + H+ [cytosol] + Diphosphate [cytosol] + Stearoyl-CoA (n-C18:0CoA) [cytosol]
   Genes: WP_018359015.1

86. Fatty-acid-CoA ligase (octadecenoate transport via vectoral Co-A coupling) (FACOAL181t2pp)
   ATP [cytosol] + CoA [cytosol] + H+ [periplasm] + Octadecenoate (n-C18:1) [periplasm] → AMP [cytosol] + H+ [cytosol] + Octadecenoyl-CoA (n-C18:1CoA) [cytosol] + Diphosphate [cytosol]
   Genes: WP_018359015.1

87. Fatty-acid-CoA ligase (hexanoate transport via vectoral Co-A coupling) (FACOAL60t2pp)
   ATP [cytosol] + CoA [cytosol] + H+ [periplasm] + Hexanoate (n-C6:0) [periplasm] → AMP [cytosol] + H+ [cytosol] + Hexanoyl-CoA (n-C6:0CoA) [cytosol] + Diphosphate [cytosol]
   Genes: WP_018359015.1

88. Fatty-acid-CoA thioesterase (hexanoate) (FACOAE60)
   H2O + Hexanoyl-CoA (n-C6:0CoA) → CoA + H+ + Hexanoate (n-C6:0)  (cytosol)

89. Fatty-acid-CoA ligase (octanoate transport via vectoral Co-A coupling) (FACOAL80t2pp)
   ATP [cytosol] + CoA [cytosol] + H+ [periplasm] + Octanoate (n-C8:0) [periplasm] → AMP [cytosol] + H+ [cytosol] + Octanoyl-CoA (n-C8:0CoA) [cytosol] + Diphosphate [cytosol]
   Genes: WP_018359015.1

90. Alpha-D-glucose cytidylyltransferase (G1PCTYT), EC 2.7.7.33
   CTP + D-Glucose 1-phosphate + H+ ⇌ Diphosphate + CDP-glucose  (cytosol)

91. CDP glucose 4 6 dehydratase (CDPGLC46DH), EC 4.2.1.45
   CDP-glucose → H2O + CDP-4-dehydro-6-deoxy-D-glucose  (cytosol)

92. CDP 4 dehydro 6 deoxyglucose reductase (CDP4D6DGLCRx)
   H+ + NADH + CDP-4-dehydro-6-deoxy-D-glucose → H2O + NAD+ + CDP-4-dehydro-3-6-dideoxy-D-glucose  (cytosol)

93. CDP abequose synthase (CDPABEQS)
   H+ + NADH + CDP-4-dehydro-3-6-dideoxy-D-glucose → NAD+ + CDP-abequose  (cytosol)

94. Abequosyl transferase (UDCPAT)
   CDP-abequose + Undecaprenyl diphosphate galactose-rhamnose-mannose → CDP + H+ + Undecaprenyl diphosphate galactose-rhamnose-mannose-abequose  (cytosol)

95. O-antigen Acetyl-Transferase (OACT)
   Acetyl-CoA + Undecaprenyl diphosphate galactose-rhamnose-mannose-abequose → CoA + Undecaprenyl diphosphate galactose-rhamnose-mannose-abequose-acetyl  (cytosol)

96. Glucose-1-phosphate thymidylyltransferase (G1PTT), EC 2.7.7.24
   DTTP + D-Glucose 1-phosphate + H+ → DTDPglucose + Diphosphate  (cytosol)
   Genes: WP_018357708.1

97. DTDPglucose 4,6-dehydratase (TDPGDH), EC 4.2.1.46
   DTDPglucose → DTDP-4-dehydro-6-deoxy-D-glucose + H2O  (cytosol)
   Genes: WP_026215551.1

98. DTDP-4-dehydrorhamnose 3,5-epimerase (TDPDRE), EC 5.1.3.13
   DTDP-4-dehydro-6-deoxy-D-glucose → DTDP-4-dehydro-6-deoxy-L-mannose  (cytosol)
   Genes: rfbC

99. DTDP-4-dehydrorhamnose reductase (TDPDRR), EC 1.1.1.133
   DTDP-4-dehydro-6-deoxy-L-mannose + H+ + NADPH → DTDP-L-rhamnose + NADP+  (cytosol)
   Genes: WP_018357460.1

100. Rhamnosyl transferase (UDCPRT)
   DTDP-L-rhamnose + Undecaprenyl diphosphate galactose → DTDP + H+ + Undecaprenyl diphosphate galactose-rhamnose  (cytosol)

101. Mannosyl transferase (UDCPMT)
   GDP-D-mannose + Undecaprenyl diphosphate galactose-rhamnose → GDP + H+ + Undecaprenyl diphosphate galactose-rhamnose-mannose  (cytosol)

102. UTP-glucose-1-phosphate uridylyltransferase (irreversible) (GALUi), EC 2.7.7.9
   D-Glucose 1-phosphate + H+ + UTP → Diphosphate + UDPglucose  (cytosol)

103. UDPglucose 6-dehydrogenase (UDPGD), EC 1.1.1.22
   H2O + 2 NAD+ + UDPglucose → 3 H+ + 2 NADH + UDP-D-glucuronate  (cytosol)
   Genes: IX315_RS04865

104. Glutamate racemase (GLUR), EC 5.1.1.3
   D-Glutamate ⇌ L-Glutamate  (cytosol)
   Genes: murI

105. Mannose-1-phosphate guanylyltransferase (GDP) (MAN1PT2), EC 2.7.7.22
   GDP + H+ + D-Mannose 1-phosphate → GDP-D-mannose + Phosphate  (cytosol)
   Genes: IX315_RS07790 or IX315_RS04520

106. GDP-mannose mannosyl hydrolase (GDPMNH)
   GDP-D-mannose + H2O → GDP + H+ + D-Mannose  (cytosol)

107. UDP-N-acetylglucosamine diphosphorylase (UAGDP), EC 2.7.7.23
   N-Acetyl-D-glucosamine 1-phosphate + H+ + UTP → Diphosphate + UDP-N-acetyl-D-glucosamine  (cytosol)

108. UDP-N-acetylglucosamine 1-carboxyvinyltransferase (UAGCVT), EC 2.5.1.7
   Phosphoenolpyruvate + UDP-N-acetyl-D-glucosamine → Phosphate + UDP-N-acetyl-3-O-(1-carboxyvinyl)-D-glucosamine  (cytosol)
   Genes: murA

109. UDP-N-acetylenolpyruvoylglucosamine reductase (UAPGR), EC 1.3.1.98
   H+ + NADPH + UDP-N-acetyl-3-O-(1-carboxyvinyl)-D-glucosamine → NADP+ + UDP-N-acetylmuramate  (cytosol)
   Genes: murB

110. UDP-N-acetylmuramoyl-L-alanine synthetase (UAMAS), EC 6.3.2.8
   L-Alanine + ATP + UDP-N-acetylmuramate → ADP + H+ + Phosphate + UDP-N-acetylmuramoyl-L-alanine  (cytosol)
   Genes: WP_018358352.1

111. UDP-N-acetylmuramoyl-L-alanyl-D-glutamate synthetase (UAMAGS), EC 6.3.2.9
   ATP + D-Glutamate + UDP-N-acetylmuramoyl-L-alanine → ADP + H+ + Phosphate + UDP-N-acetylmuramoyl-L-alanyl-D-glutamate  (cytosol)
   Genes: WP_018358505.1

112. UDP-N-acetylmuramoyl-L-alanyl-D-glutamyl-meso-2,6-diaminopimelate synthetase (UAAGDS), EC 6.3.2.13
   Meso-2,6-Diaminoheptanedioate + ATP + UDP-N-acetylmuramoyl-L-alanyl-D-glutamate → ADP + H+ + Phosphate + UDP-N-acetylmuramoyl-L-alanyl-D-gamma-glutamyl-meso-2,6-diaminopimelate  (cytosol)
   Genes: WP_026215683.1

113. Undecaprenyl-diphosphatase (UDCPDP)
   H2O + Undecaprenyl diphosphate → H+ + Phosphate + Undecaprenyl phosphate  (cytosol)
   Genes: WP_018358564.1 or IX315_RS04475

114. Undecaprenol-phosphate galactosephosphotransferase (UDCPGT)
   2 H+ + Undecaprenyl phosphate + UDPgalactose → UMP + Undecaprenyl diphosphate galactose  (cytosol)

115. Undecaprenyl-diphosphatase (periplasm) (UDCPDPex)
   H2O + Undecaprenyl diphosphate → H+ + Phosphate + Undecaprenyl phosphate  (extracellular space)
   Genes: WP_018358564.1

116. Undecaprenyl phosphate transport (external to cytoplasm) (UDCPPtexi)
   Undecaprenyl phosphate [extracellular space] → Undecaprenyl phosphate [cytosol]

Genes: WP_018357446.1, fabG, fabF, IX315_RS06815, WP_018359015.1, WP_018358160.1, IX315_RS05465, IX315_RS07930, WP_018357708.1, murI, IX315_RS07790, IX315_RS04520, WP_018358504.1, rfbC, WP_018357460.1, WP_026215551.1, WP_026215683.1, murA, murG, WP_018358505.1, WP_018358352.1, murB, WP_018358564.1, IX315_RS04475, IX315_RS04865, IX315_RS03925